GMP biosynthesis in Methyloprofundus sedimenti

Class: Purine metabolism. Proteins placed by automatic annotation (unreviewed entries).

Sub-pathway: GMP from XMP (L-Gln route)
Step 1 of 1: GMP synthase (glutamine-hydrolyzing) (EC 6.3.5.2). Genes: guaA (AU255_02935, A0A1V8M653)
  XMP + L-glutamine + ATP + H2O = GMP + L-glutamate + AMP + diphosphate + 2 H(+) [RHEA:11680]
